Organism: Cystobacter fuscus DSM 2262. Proteins placed by automatic annotation (unreviewed entries).

Sub-pathway: L-serine from 3-phospho-D-glycerate
Step 1 of 3: phosphoglycerate dehydrogenase (EC 1.1.1.95); 2-oxoglutarate reductase (EC 1.1.1.399). Genes: D187_001631 (S9QI55)
  (2R)-3-phosphoglycerate + NAD(+) = 3-phosphooxypyruvate + NADH + H(+) [RHEA:12641]
  (R)-2-hydroxyglutarate + NAD(+) = 2-oxoglutarate + NADH + H(+) [RHEA:49612]
Step 2 of 3: phosphoserine transaminase (EC 2.6.1.52). Genes: serC (D187_001751, S9PE45)
  O-phospho-L-serine + 2-oxoglutarate = 3-phosphooxypyruvate + L-glutamate [RHEA:14329]
  4-(phosphooxy)-L-threonine + 2-oxoglutarate = (R)-3-hydroxy-2-oxo-4-phosphooxybutanoate + L-glutamate [RHEA:16573]
Step 3 of 3: phosphoserine phosphatase (EC 3.1.3.3). Genes: D187_002035 (S9QV68)
  O-phospho-L-serine + H2O = L-serine + phosphate [RHEA:21208]
  O-phospho-D-serine + H2O = D-serine + phosphate [RHEA:24873]

Pathway: L-serine biosynthesis (amino-acid biosynthesis) in Cystobacter fuscus DSM 2262.
